Organism: Murinocardiopsis flavida. Proteins placed by automatic annotation (unreviewed entries).

Sub-pathway: IMP from hypoxanthine
Step 1 of 1: hypoxanthine phosphoribosyltransferase (EC 2.4.2.8). Genes: CLV63_12129 (A0A2P8D114)
  GMP + diphosphate = guanine + 5-phospho-alpha-D-ribose 1-diphosphate [RHEA:25424]
  IMP + diphosphate = hypoxanthine + 5-phospho-alpha-D-ribose 1-diphosphate [RHEA:17973]

Pathway: IMP biosynthesis via salvage pathway (purine metabolism) in Murinocardiopsis flavida.
